A KEGG organism pathway
Organism: Lentilactobacillus parabuchneri (Prokaryotes > Bacteria > Bacilli > Lentilactobacillus)
Genes are placed on KEGG's reference pathway by orthology. The organism may not use every step.

Reactions:
* Phosphatidate => CDP-diacylglycerol. CTP + Phosphatidate <=> Diphosphate + CDP-diacylglycerol (R01799, EC 2.7.7.41). Catalysed by phosphatidate cytidylyltransferase: FAM21731_02488.
* 1,2-Diacyl-sn-glycerol => Phosphatidate. ATP + 1,2-Diacyl-sn-glycerol <=> ADP + Phosphatidate (R02240, EC 2.7.1.107). Catalysed by diacylglycerol kinase (ATP): FAM21731_01748.
* sn-Glycero-3-phosphocholine => sn-Glycerol 3-phosphate + Choline. sn-Glycero-3-phosphocholine + H2O <=> Choline + sn-Glycerol 3-phosphate (R01030, EC 3.1.4.46). Catalysed by glycerophosphoryl diester phosphodiesterase: FAM21731_01150, FAM21731_02296, FAM21731_00007, FAM21731_00850, FAM21731_00860.
* sn-Glycerol 3-phosphate <=> Glycerone phosphate. sn-Glycerol 3-phosphate + NAD+ <=> Glycerone phosphate + NADH + H+ (R00842, EC 1.1.1.94). Catalysed by glycerol-3-phosphate dehydrogenase (NAD(P)+): FAM21731_02043.
* 1-Acyl-sn-glycerol 3-phosphate => Phosphatidate. Phosphatidate + CoA <=> 1-Acyl-sn-glycerol 3-phosphate + Acyl-CoA (R02241, EC 2.3.1.51). Catalysed by 1-acyl-sn-glycerol-3-phosphate acyltransferase: FAM21731_02499.
* sn-Glycerol 3-phosphate <=> Glycerone phosphate. sn-Glycerol 3-phosphate + NADP+ <=> Glycerone phosphate + NADPH + H+ (R00844, EC 1.1.1.94). Catalysed by glycerol-3-phosphate dehydrogenase (NAD(P)+): FAM21731_02043.
* sn-Glycerol 3-phosphate => CDP-glycerol. CTP + sn-Glycerol 3-phosphate <=> Diphosphate + CDP-glycerol (R00856, EC 2.7.7.39). Catalysed by glycerol-3-phosphate cytidylyltransferase: FAM21731_01793.
* sn-Glycerol 3-phosphate => 1-Acyl-sn-glycerol 3-phosphate. Acyl phosphate + sn-Glycerol 3-phosphate <=> 1-Acyl-sn-glycerol 3-phosphate + Orthophosphate (R12241, EC 2.3.1.275). Catalysed by acyl phosphate:glycerol-3-phosphate acyltransferase: FAM21731_02353.
* sn-Glycero-3-phosphoethanolamine => Ethanolamine + sn-Glycerol 3-phosphate. sn-Glycero-3-phosphoethanolamine + H2O <=> Ethanolamine + sn-Glycerol 3-phosphate (R01470, EC 3.1.4.46). Catalysed by glycerophosphoryl diester phosphodiesterase: FAM21731_01150, FAM21731_02296, FAM21731_00007, FAM21731_00850, FAM21731_00860.
* CDP-diacylglycerol => Phosphatidylglycerophosphate. CDP-diacylglycerol + sn-Glycerol 3-phosphate <=> CMP + Phosphatidylglycerophosphate (R01801, EC 2.7.8.5). Catalysed by CDP-diacylglycerol---glycerol-3-phosphate 3-phosphatidyltransferase: FAM21731_02555.
* Phosphatidylglycerol => Cardiolipin. 2 Phosphatidylglycerol <=> Cardiolipin + Glycerol (R07390, EC 2.7.8.-). Catalysed by cardiolipin synthase A/B: FAM21731_01198.

This pathway is Glycerophospholipid metabolism - Lentilactobacillus parabuchneri.
KEGG pathway lpar00564
Class: Metabolism > Lipid metabolism
